Gluconeogenesis in Petrimonas mucosa ING2-E5A

Genome GCF_900095795.1 (Bacteroidota); 3 of 6 orthologous groups present.

- PpsA, Phosphoenolpyruvate synthase/pyruvate phosphate dikinase (COG0574; EC 2.7.9.1;EC 2.7.9.2): ING2E5A_RS12920 (WP_071137759.1, 993 aa), ING2E5A_RS14590 (WP_071138035.1, 905 aa)
- PckA, Phosphoenolpyruvate carboxykinase, ATP-dependent (COG1866; EC 4.1.1.49): ING2E5A_RS01875 (WP_071135945.1, 532 aa)
- SuhB, Archaeal fructose-1,6-bisphosphatase (COG0483; EC 3.1.3.11): ING2E5A_RS11140 (WP_071137455.1, 264 aa)
Not found in this genome: PckG (COG1274), Fbp (COG0158), FbpC (COG3855)
